# Cell cycle organisation > cytokinesis > endoplasmic reticulum (ER) reorganisation > ER tubulae formation factor (RHD3/RL)

Organism: Lupinus albus
Source: MapMan bin assignment (PLAZA 5.0)

Genes assigned to this bin (6):
Lalb_Chr18g0057821, Lalb_Chr01g0013411, Lalb_Chr20g0119911, Lalb_Chr25g0280711, Lalb_Chr05g0214341, Lalb_Chr24g0396381

Identifier: 13.4.5.2
Parent bin: Cell cycle organisation > cytokinesis > endoplasmic reticulum (ER) reorganisation
